# secondary metabolism > phenylpropanoids

Organism: Chlamydomonas reinhardtii
Source: MapMan bin assignment (MapMan 3, JGI v5.5)

Genes assigned to this bin (2):
- CHLRE_01g034050v5 (uncharacterized protein)
- CHLRE_01g047850v5 (uncharacterized protein)

Further genes annotated to more specific terms (5):
CHLRE_03g207550v5, CHLRE_03g207800v5, CHLRE_09g392134v5, CHLRE_13g571950v5, CHLRE_14g623650v5

Identifier: 16.2
Parent bin: secondary metabolism
Child terms with annotated genes: secondary metabolism > phenylpropanoids > lignin biosynthesis (5)
